thiamine salvage II in Penicillium carneum
Subsystem of Pcarneum (Penicillium-GEMs), a genome-scale metabolic model of Penicillium carneum. It holds 3 reactions and 2 genes.
The model file names no subsystems; reactions are grouped by the subsystem or pathway that their identifiers have in BiGG, VMH, KEGG or MetaCyc, so a group may be only a fragment of its pathway.

1. no name THZ-KIN-ENZRXN (THIAZOLSYN3-RXN)
   ATP + 5-(2-hydroxyethyl)-4-methylthiazole => ADP + H+ + 4-methyl-5-(2-phosphooxyethyl)thiazole  (CCO-CYTOSOL)
   Genes: PcarLCP05634S0018-2g00666

2. no name ENZRXN-19557 (THI-P-SYN-RXN)
   4-methyl-5-(2-phosphooxyethyl)thiazole + 4-amino-2-methyl-5-(diphosphomethyl)pyrimidine + H+ => diphosphate + thiamine phosphate  (CCO-CYTOSOL)
   Genes: PcarLCP05634S0018-2g00666

3. no name OHMETPYRKIN-ENZRXN (OHMETPYRKIN-RXN)
   4-amino-2-methyl-5-pyrimidinemethanol + ATP => H+ + ADP + 4-amino-2-methyl-5-(phosphooxymethyl)pyrimidine  (CCO-CYTOSOL)
   Genes: PcarLCP05634S0613-3g08640

Genes: PcarLCP05634S0018-2g00666, PcarLCP05634S0613-3g08640